Glycolysis in Anaerotignum neopropionicum

Class: Carbohydrate degradation. Proteins placed by automatic annotation (unreviewed entries).

Sub-pathway: D-glyceraldehyde 3-phosphate and glycerone phosphate from D-glucose
Step 2 of 4: glucose-6-phosphate isomerase (EC 5.3.1.9). Genes: pgi (CLNEO_25670, A0A136WC04)
  alpha-D-glucose 6-phosphate = beta-D-fructose 6-phosphate [RHEA:11816]
Step 3 of 4: diphosphate--fructose-6-phosphate 1-phosphotransferase (EC 2.7.1.90). Genes: pfp (CLNEO_14350, A0A136WG29)
  beta-D-fructose 6-phosphate + diphosphate = beta-D-fructose 1,6-bisphosphate + phosphate + H(+) [RHEA:13613]
Step 3 of 4: 6-phosphofructokinase (EC 2.7.1.11). Genes: pfkA (CLNEO_18950, A0A136WEC8)
  beta-D-fructose 6-phosphate + ATP = beta-D-fructose 1,6-bisphosphate + ADP + H(+) [RHEA:16109]

Sub-pathway: D-glyceraldehyde 3-phosphate from glycerone phosphate
Step 1 of 1: triose-phosphate isomerase (EC 5.3.1.1). Genes: tpiA (CLNEO_19340, A0A136WDD2)
  D-glyceraldehyde 3-phosphate = dihydroxyacetone phosphate [RHEA:18585]

Sub-pathway: pyruvate from D-glyceraldehyde 3-phosphate
Step 2 of 5: phosphoglycerate kinase (EC 2.7.2.3). Genes: pgk (CLNEO_19360, A0A136WDD3)
  (2R)-3-phosphoglycerate + ATP = (2R)-3-phospho-glyceroyl phosphate + ADP [RHEA:14801]
Step 3 of 5: phosphoglycerate mutase (2,3-diphosphoglycerate-dependent) (EC 5.4.2.11); phosphoglycerate mutase (2,3-diphosphoglycerate-independent) (EC 5.4.2.12). Genes: gpmI (CLNEO_19330, A0A136WDF8)
  (2R)-2-phosphoglycerate = (2R)-3-phosphoglycerate [RHEA:15901]
Step 4 of 5: phosphopyruvate hydratase (EC 4.2.1.11). Genes: eno (CLNEO_19320, A0A136WDC6)
  (2R)-2-phosphoglycerate = phosphoenolpyruvate + H2O [RHEA:10164]
Step 5 of 5: pyruvate kinase (EC 2.7.1.40). Genes: pyk (CLNEO_18940, A0A136WEG8)
  pyruvate + ATP = phosphoenolpyruvate + ADP + H(+) [RHEA:18157]
